Organism: Tepidiforma bonchosmolovskayae 3753O, genome GCF_008838325.1 (Chloroflexota); 2 of 3 orthologous groups of one pathway present.

- LipA, Lipoate synthase (COG0320; EC 2.8.1.8): Tbon_RS04690 (WP_158066544.1, 307 aa)
- LipB, Lipoate-protein ligase B (COG0321; EC 2.3.1.181): Tbon_RS01350 (WP_192498046.1, 235 aa)
Not found in this genome: LplA (COG0095)

Pathway or system: Lipoate biosynthesis.
